Arginine biosynthesis

Organism: Camelina sativa
Source: Plant Reactome R-CST-1119263; GO: obsolete L-arginine biosynthetic process via ornithine (GO:0042450)

Inferred computationally, by protein orthology, from the curated rice pathway; names of forms and residue numbers follow that pathway's proteins.

Part of: Amino acid biosynthesis

Steps, following the curated links (steps without a link are placed after those that make their inputs):

Step 1. L-Glu converts to NAcGlu
Inputs: L-Glu + Ac-CoA
Outputs: NAcGlu + CoA-SH
Compartment: plastid stroma
Catalysed by: Homologues of Aminoacid-N-acetyltransferase, L-glutamate N-acetyltransferase activity, acting on acetyl-CoA as donor (EC 2.3.1.1)
Where:
  L-Glu = L-glutamate(1-)
  Ac-CoA = acetyl-CoA(4-)
  NAcGlu = N-acetyl-L-glutamic acid
  CoA-SH = coenzyme A(4-)
  Homologues of Aminoacid-N-acetyltransferase = any of LOC104729400, Csa07g052990, Csa16g044660, LOC104720996, Csa10g003450, LOC104713736
Next: step 2

Step 2. Conversion of NAcGlu to N-acetylglutamyl phosphate
Inputs: NAcGlu + ATP
Outputs: N-acetylglutamyl-phosphate + ADP
Compartment: plastid stroma
Catalysed by: Homologues of acetylglutamate kinase, acetylglutamate kinase activity (EC 2.7.2.8)
Where:
  N-acetylglutamyl-phosphate = N-acetyl-L-gamma-glutamyl phosphate
  Homologues of acetylglutamate kinase = any of LOC104792048, LOC104781664, LOC104712432
Next: step 3

Step 3. Conversion of N-acetylglutamyl phosphate to N-acetyl-L-glutamate-5-semialdehyde
Inputs: N-acetylglutamyl-phosphate + NADPH
Outputs: N-acetyl-L-glutamate 5-semialdehyde + NADP+ + Pi
Compartment: plastid stroma
Catalysed by: Homologues of N-acetyl-gamma-glutamyl-phosphate reductase, N-acetyl-gamma-glutamyl-phosphate reductase (NADP+) activity (EC 1.2.1.38)
Where:
  N-acetyl-L-glutamate 5-semialdehyde = 2-acetamido-5-oxopentanoic acid
  Homologues of N-acetyl-gamma-glutamyl-phosphate reductase = any of Csa01g044610, Csa19g048950, Csa11g057710, LOC104747901
Next: step 4

Step 4. Conversion of L-Glu to N-acetyl-L-ornithine
Inputs: L-Glu + N-acetyl-L-glutamate 5-semialdehyde
Outputs: N-acetyl-L-ornithine + 2OG
Compartment: plastid stroma
Catalysed by: Homologues of acetylornithine transaminase, aspartate-semialdehyde dehydrogenase (NADP+) activity (EC 1.2.1.11)
Where:
  N-acetyl-L-ornithine = N(2)-acetyl-L-ornithine
  2OG = 2-oxoglutarate(2-)
  Homologues of acetylornithine transaminase = any of LOC104752460, Csa04g022580, LOC104703376, LOC104714317
Next: step 5, step 6

Step 5. Synthesis of L-Ornithine catalyzed by acetyltransferase
Inputs: N-acetyl-L-ornithine + L-Glu
Outputs: L-Orn + NAcGlu
Compartment: plastid stroma
Catalysed by: Homologues of Glutamate-N-acetyltransferase, L-glutamate N-acetyltransferase activity, acting on acetyl-L-ornithine as donor (EC 2.3.1.35)
Where:
  L-Orn = L-ornithinium(1+)
  Homologues of Glutamate-N-acetyltransferase = any of Csa05g016350, Csa04g051080, LOC104792536

Step 6. Synthesis of L-Ornithine catalyzed by deacetylase
Inputs: N-acetyl-L-ornithine + H2O
Outputs: L-Orn + CH3COO-
Compartment: plastid stroma
Catalysed by: Homologues of Acetylornithine deacetylase, acetylornithine deacetylase activity (EC 3.5.1.16)
Where:
  CH3COO- = acetic acid
  Homologues of Acetylornithine deacetylase = any of LOC104718546, Csa12g046690, Csa11g030750

Step 7. Conversion of L-citrulline to L-argininosuccinate
Inputs: L-Asp + L-Cit + ATP
Outputs: N-(L-Arginino)succinate + PPi + adenosine 5'-monophosphate
Compartment: plastid stroma
Catalysed by: Homologues of argininosuccinate synthase, argininosuccinate synthase activity (EC 6.3.4.5)
Where:
  L-Asp = L-aspartate(1-)
  L-Cit = L-citrulline zwitterion
  N-(L-Arginino)succinate = (N(omega)-L-arginino)succinate(1-)
  Homologues of argininosuccinate synthase = any of Csa10g018150, Csa11g019810, Csa11g081810, LOC104725133, Csa18g021100, LOC104730959

Genes (29): Csa01g044610, Csa04g022580, Csa04g051080, Csa05g016350, Csa07g052990, Csa10g003450, Csa10g018150, Csa11g019810, Csa11g030750, Csa11g057710, Csa11g081810, Csa12g046690, Csa16g044660, Csa18g021100, Csa19g048950, LOC104703376, LOC104712432, LOC104713736, LOC104714317, LOC104718546, LOC104720996, LOC104725133, LOC104729400, LOC104730959, LOC104747901, LOC104752460, LOC104781664, LOC104792048, LOC104792536